L-proline biosynthesis III

Organism: Phyllostachys edulis
Source: MosobambooCyc enzyme list, placed on PMN pathways by enzyme name (computationally predicted pathway/genome database)

Identifier: PWY-3341
Pathway class: L-proline Biosynthesis
Evidence in the reference record: experimental
References: PMID 8022935, 1384052, 9576796, 8103048, 15032841, 12602867, 14742440

Summary (from the reference record of this pathway):
In addition to be a major constituent of proteins, proline also acts as an osmotic protectant in bacteria, plants and animals that are under osmotic stress. In Arabidopsis, proline can account for up to 20% of the free amino acid pool after salt stress[PMID 8022935]. There are two alternative routes in proline biosynthesis in higher plants: the ornithine and the glutamate pathways. It is also known that, as in plants, both ornithine and glutamate are precursors of proline biosynthesis in microorganisms and mammals. The plant glutamate pathway differs from that in bacteria and human. In bacteria and human, the conversion of glutamate to glutamate-5-semialdehyde (GSA) is catalyzed by two enzymes via two consecutive reactions, whereas, in higher plants the conversion is catalyzed by a bi-functional enzyme in a single reaction[PMID 1384052]. Many research activities have been devoted to understand the relative contributions of the two alternative pathways to the increased proline accumulations under stress. Measurement of free proline content and gene expression and enzyme activity levels from salt-stress treated plants[PMID 9576796] showed that in young Arabidopsis plants, both the ornithine and the glutamate pathways contribute to the increase of proline level during osmotic stress, whereas, in adult plants, only the glutamate pathway plays an important role in proline accumulation. The decreased ornithine aminotransferase (OAT) and increased pyrroline-5-carboxylate synthetase (P5CS) transcripts level in salt-stressed month bean plants suggested that the glutamate pathway is the major contributor in proline accumulation upon osmotic stress[PMID 8103048]. The same study also found that the glutamate pathway is upregulated under nitrogen limitation, whereas, the ornithine pathway is prominent under high nitrogen input. Studies of transcripts level of P5CS and OAT and their correlations with the free proline content in Medicago, however, suggested that both the ornithine and the glutamate pathways contribute to the osmotic stress-induced proline accumulation[PMID 15032841]. Abscisic acid (ABA) and salt stress stimulate proline biosynthesis in plants[PMID 12602867]. On the other hand, phospholipase D (PLD) was shown a negative regulator of proline biosynthesis in Arabidopsis thaliana[PMID 14742440]. The first reaction catalyzed by P5CS is the rate-limiting step. P5CS is primarily regulated at the transcriptional level[PMID 9351242].

Reactions in order:
1. L-glutamate + ATP => γ-L-glutamyl 5-phosphate + ADP (EC 2.7.2.11; GLUTKIN-RXN)
   enzyme: glutamate 5-kinase, encoded by PH02Gene20657, PH02Gene37294, PH02Gene33028, PH02Gene14999, PH02Gene26105, PH02Gene11414, PH02Gene30745
2. γ-L-glutamyl 5-phosphate + NADPH + H+ => L-glutamate 5-semialdehyde + phosphate + NADP+ (EC 1.2.1.41; GLUTSEMIALDEHYDROG-RXN)
   enzyme: glutamate-5-semialdehyde dehydrogenase, encoded by PH02Gene20657, PH02Gene37294, PH02Gene33028, PH02Gene14999, PH02Gene26105, PH02Gene11414, PH02Gene30745
3. L-ornithine + 2-oxoglutarate => L-glutamate + L-glutamate 5-semialdehyde (EC 2.6.1.13; ORNITHINE-GLU-AMINOTRANSFERASE-RXN)
   enzyme: ornithine aminotransferase, encoded by PH02Gene34785, PH02Gene34788, PH02Gene32847
4. L-glutamate 5-semialdehyde <=> H+ + H2O + (S)-1-pyrroline-5-carboxylate (SPONTPRO-RXN; spontaneous)
   follows step 2
5. (S)-1-pyrroline-5-carboxylate + NAD(P)H + 2 H+ => L-proline + NAD(P)+ (EC 1.5.1.2; PYRROLINECARBREDUCT-RXN)
   enzyme: pyrroline-5-carboxylate reductase, encoded by PH02Gene48941, PH02Gene37886

Genes (12): PH02Gene20657, PH02Gene37294, PH02Gene33028, PH02Gene14999, PH02Gene26105, PH02Gene11414, PH02Gene30745, PH02Gene34785, PH02Gene34788, PH02Gene32847, PH02Gene48941, PH02Gene37886
